# Betalain biosynthesis - Magnolia sinica
KEGG pathway msin00965
Organism: Magnolia sinica (Eukaryotes > Plants > other Core angiosperms > Magnolia family)
Projected from a reference pathway through KEGG orthologs, so not all of it need apply to this organism.
Class: Metabolism > Biosynthesis of other secondary metabolites

[Reactions]
  3,4-Dihydroxy-L-phenylalanine => 4,5-seco-Dopa. 3,4-Dihydroxy-L-phenylalanine + Oxygen <=> 4,5-seco-Dopa (R08836, EC 1.13.11.-). Catalysed by 4,5-DOPA dioxygenase extradiol: 131236772, 131236773, 131242831.
  3,4-Dihydroxy-L-phenylalanine => Dopamine. 3,4-Dihydroxy-L-phenylalanine <=> Dopamine + CO2 (R02080, EC 4.1.1.28). Catalysed by aromatic-L-amino-acid/L-tryptophan decarboxylase: 131220401, 131220753, 131237178, 131243410, 131243583, 131244384, 131245748.
